Pathway: Lysine biosynthesis - Pseudomonas fluorescens SBW25
KEGG pathway pfs00300
Organism: Pseudomonas fluorescens SBW25 (Prokaryotes > Bacteria > other Gammaproteobacteria > Pseudomonas)
The steps and any description are KEGG's general ones. This genome's genes are matched to them by orthology.
Class: Metabolism > Amino acid metabolism

Lysine biosynthesis, succinyl-DAP pathway, aspartate => lysine (module M00016, complete in this genome):
Step 1: L-Aspartate => 4-Phospho-L-aspartate. ATP + L-Aspartate <=> ADP + 4-Phospho-L-aspartate (R00480, EC 2.7.2.4). Catalysed by aspartate kinase: PFLU_4747.
Step 2: 4-Phospho-L-aspartate => L-Aspartate 4-semialdehyde. L-Aspartate 4-semialdehyde + Orthophosphate + NADP+ <=> 4-Phospho-L-aspartate + NADPH + H+ (R02291, EC 1.2.1.11). Catalysed by aspartate-semialdehyde dehydrogenase: PFLU_4192.
Step 3: L-Aspartate 4-semialdehyde => (2S,4S)-4-Hydroxy-2,3,4,5-tetrahydrodipicolinate. L-Aspartate 4-semialdehyde + Pyruvate <=> (2S,4S)-4-Hydroxy-2,3,4,5-tetrahydrodipicolinate + H2O (R10147, EC 4.3.3.7). Catalysed by 4-hydroxy-tetrahydrodipicolinate synthase: PFLU_1408, dapA (PFLU_1477), PFLU_1939, PFLU_3405.
Step 4: (2S,4S)-4-Hydroxy-2,3,4,5-tetrahydrodipicolinate => 2,3,4,5-Tetrahydrodipicolinate. 2,3,4,5-Tetrahydrodipicolinate + NAD+ + H2O <=> (2S,4S)-4-Hydroxy-2,3,4,5-tetrahydrodipicolinate + NADH + H+ (R04198, EC 1.17.1.8). Catalysed by 4-hydroxy-tetrahydrodipicolinate reductase: dapB (PFLU_5267). Alternatively: 2,3,4,5-Tetrahydrodipicolinate + NADP+ + H2O <=> (2S,4S)-4-Hydroxy-2,3,4,5-tetrahydrodipicolinate + NADPH + H+ (R04199, EC 1.17.1.8). Catalysed by 4-hydroxy-tetrahydrodipicolinate reductase: dapB.
Step 5: 2,3,4,5-Tetrahydrodipicolinate => N-Succinyl-2-L-amino-6-oxoheptanedioate. Succinyl-CoA + 2,3,4,5-Tetrahydrodipicolinate + H2O <=> CoA + N-Succinyl-2-L-amino-6-oxoheptanedioate (R04365, EC 2.3.1.117). Catalysed by 2,3,4,5-tetrahydropyridine-2,6-dicarboxylate N-succinyltransferase: PFLU_1264.
Step 6: N-Succinyl-2-L-amino-6-oxoheptanedioate <=> N-Succinyl-LL-2,6-diaminoheptanedioate. N-Succinyl-LL-2,6-diaminoheptanedioate + 2-Oxoglutarate <=> N-Succinyl-2-L-amino-6-oxoheptanedioate + L-Glutamate (R04475, EC 2.6.1.17). Catalysed by acetylornithine/N-succinyldiaminopimelate aminotransferase: argD (PFLU_1624), PFLU_5604; N-succinyldiaminopimelate aminotransferase: PFLU_1267.
Step 7: N-Succinyl-LL-2,6-diaminoheptanedioate => LL-2,6-Diaminoheptanedioate. N-Succinyl-LL-2,6-diaminoheptanedioate + H2O <=> Succinate + LL-2,6-Diaminoheptanedioate (R02734, EC 3.5.1.18). Catalysed by succinyl-diaminopimelate desuccinylase: dapE (PFLU_1259).
Step 8: LL-2,6-Diaminoheptanedioate <=> meso-2,6-Diaminoheptanedioate (R02735, EC 5.1.1.7). Catalysed by diaminopimelate epimerase: PFLU_2104, PFLU_3556, dapF (PFLU_5946).
Step 9: meso-2,6-Diaminoheptanedioate => L-Lysine. meso-2,6-Diaminoheptanedioate <=> L-Lysine + CO2 (R00451, EC 4.1.1.20). Catalysed by diaminopimelate decarboxylase: lysA (PFLU_5945).

Further reactions:
* 2-Oxoadipate <=> L-2-Aminoadipate. L-2-Aminoadipate + 2-Oxoglutarate <=> 2-Oxoadipate + L-Glutamate (R01939, EC 2.6.1.39). Catalysed by 2-aminoadipate transaminase: PFLU_4353.
* meso-2,6-Diaminoheptanedioate => UDP-N-acetylmuramoyl-L-alanyl-gamma-D-glutamyl-meso-2,6-diaminopimelate. ATP + UDP-N-acetylmuramoyl-L-alanyl-D-glutamate + meso-2,6-Diaminoheptanedioate <=> ADP + Orthophosphate + UDP-N-acetylmuramoyl-L-alanyl-gamma-D-glutamyl-meso-2,6-diaminopimelate (R02788, EC 6.3.2.13). Catalysed by UDP-N-acetylmuramoyl-L-alanyl-D-glutamate--2,6-diaminopimelate ligase: murE (PFLU_0942).
* UDP-N-acetylmuramoyl-L-alanyl-gamma-D-glutamyl-meso-2,6-diaminopimelate => UDP-N-acetylmuramoyl-L-alanyl-D-glutamyl-6-carboxy-L-lysyl-D-alanyl-D-alanine. ATP + UDP-N-acetylmuramoyl-L-alanyl-gamma-D-glutamyl-meso-2,6-diaminopimelate + D-Alanyl-D-alanine <=> ADP + Orthophosphate + UDP-N-acetylmuramoyl-L-alanyl-D-glutamyl-6-carboxy-L-lysyl-D-alanyl-D-alanine (R04617, EC 6.3.2.10). Catalysed by UDP-N-acetylmuramoyl-tripeptide--D-alanyl-D-alanine ligase: murF (PFLU_0943).
* L-Homoserine <=> L-Aspartate 4-semialdehyde. L-Homoserine + NAD+ <=> L-Aspartate 4-semialdehyde + NADH + H+ (R01773, EC 1.1.1.3). Catalysed by homoserine dehydrogenase: PFLU_2011, PFLU_5006.
* L-Homoserine <=> L-Aspartate 4-semialdehyde. L-Homoserine + NADP+ <=> L-Aspartate 4-semialdehyde + NADPH + H+ (R01775, EC 1.1.1.3). Catalysed by homoserine dehydrogenase: PFLU_2011, PFLU_5006.

Modules complete in this genome:
* Lysine biosynthesis, succinyl-DAP pathway, aspartate => lysine (M00016)
